Pathway: Phosphonate and phosphinate metabolism - Sulfitobacter pontiacus
KEGG pathway spot00440
Organism: Sulfitobacter pontiacus (Prokaryotes > Bacteria > Alphaproteobacteria > Sulfitobacter)
Genes are placed on KEGG's reference pathway by orthology. The organism may not use every step.
Only part of this genome's gene assignments is listed here.
Class: Metabolism > Metabolism of other amino acids

## Reactions
  Methylphosphonate => alpha-D-Ribose 1-methylphosphonate 5-triphosphate. ATP + Methylphosphonate <=> alpha-D-Ribose 1-methylphosphonate 5-triphosphate + Adenine (R10185, EC 2.7.8.37). Catalysed by alpha-D-ribose 1-methylphosphonate 5-triphosphate synthase subunit PhnL: phnL (G6548_03670); alpha-D-ribose 1-methylphosphonate 5-triphosphate synthase subunit PhnI: G6548_03655; alpha-D-ribose 1-methylphosphonate 5-triphosphate synthase subunit PhnH: phnH (G6548_03650); alpha-D-ribose 1-methylphosphonate 5-triphosphate synthase subunit PhnG: phnG (G6548_03645).
  alpha-D-Ribose 1-methylphosphonate 5-triphosphate => alpha-D-Ribose 1-methylphosphonate 5-phosphate. alpha-D-Ribose 1-methylphosphonate 5-triphosphate + H2O <=> alpha-D-Ribose 1-methylphosphonate 5-phosphate + Diphosphate (R10186, EC 3.6.1.63). Catalysed by alpha-D-ribose 1-methylphosphonate 5-triphosphate diphosphatase: G6548_03680, G6548_13160.
  alpha-D-Ribose 1-methylphosphonate 5-phosphate => Methane + alpha-D-Ribose 1,2-cyclic phosphate 5-phosphate. alpha-D-Ribose 1-methylphosphonate 5-phosphate + S-Adenosyl-L-methionine + Reduced acceptor <=> alpha-D-Ribose 1,2-cyclic phosphate 5-phosphate + Methane + L-Methionine + 5'-Deoxyadenosine + Acceptor (R10204, EC 4.7.1.1). Catalysed by alpha-D-ribose 1-methylphosphonate 5-phosphate C-P lyase: G6548_03660.
  alpha-D-Ribose 1,2-cyclic phosphate 5-phosphate => D-Ribose 1,5-bisphosphate. alpha-D-Ribose 1,2-cyclic phosphate 5-phosphate + H2O <=> D-Ribose 1,5-bisphosphate (R10205, EC 3.1.4.55). Catalysed by phosphoribosyl 1,2-cyclic phosphate phosphodiesterase: G6548_07575.
